glycolysis IV

Organism: Zea mays
Source: CornCyc table of 20230103 (computationally predicted pathway/genome database)

Steps:
1. ATP + β-D-fructofuranose 6-phosphate => H+ + ADP + β-D-fructofuranose 1,6-bisphosphate (EC 2.7.1.11; 6PFRUCTPHOS-RXN)
   enzyme: 6-phosphofructokinase, encoded by Zm00001eb004990, Zm00001eb041270, Zm00001eb048390, Zm00001eb099530, Zm00001eb121310, Zm00001eb126820, Zm00001eb153830, Zm00001eb174380, Zm00001eb270890, Zm00001eb284270, Zm00001eb293530, Zm00001eb334210, Zm00001eb337520, Zm00001eb350090, Zm00001eb353260, Zm00001eb376780, Zm00001eb424620
2. β-D-fructofuranose 6-phosphate + diphosphate => H+ + phosphate + β-D-fructofuranose 1,6-bisphosphate (EC 2.7.1.90; 2.7.1.90-RXN)
   enzyme: diphosphate:fructose-6-phosphate 1-phosphotransferase, encoded by Zm00001eb043000, Zm00001eb109160, Zm00001eb153820, Zm00001eb188910, Zm00001eb252630, Zm00001eb273400, Zm00001eb280120, Zm00001eb281610, Zm00001eb309240, Zm00001eb321510, Zm00001eb321520, Zm00001eb354160, Zm00001eb358830, Zm00001eb371740, Zm00001eb381920
3. β-D-fructofuranose 1,6-bisphosphate <=> glycerone phosphate + D-glyceraldehyde 3-phosphate (EC 4.1.2.13; F16ALDOLASE-RXN)
   enzyme: fructose-bisphosphate aldolase, encoded by Zm00001eb010390, Zm00001eb085480, Zm00001eb126080, Zm00001eb144240, Zm00001eb171950, Zm00001eb188850, Zm00001eb200910, Zm00001eb334740, Zm00001eb365200, Zm00001eb386660, Zm00001eb408010
   follows step 1
4. glycerone phosphate <=> D-glyceraldehyde 3-phosphate (EC 5.3.1.1; TRIOSEPISOMERIZATION-RXN)
   enzyme: triose-phosphate isomerase, encoded by Zm00001eb103580, Zm00001eb124410, Zm00001eb301990, Zm00001eb319770, Zm00001eb335870, Zm00001eb346020, Zm00001eb367890
5. D-glyceraldehyde 3-phosphate + phosphate + NAD+ <=> H+ + 3-phospho-D-glyceroyl phosphate + NADH (EC 1.2.1.12; GAPOXNPHOSPHN-RXN)
   enzyme: glyceraldehyde-3-phosphate dehydrogenase, encoded by Zm00001eb173410, Zm00001eb184000, Zm00001eb207270, Zm00001eb233140, Zm00001eb246370, Zm00001eb261430, Zm00001eb343400, Zm00001eb424120, Zm00001eb424160
   follows step 3
6. 3-phospho-D-glyceroyl phosphate + ADP <=> 3-phospho-D-glycerate + ATP (EC 2.7.2.3; PHOSGLYPHOS-RXN)
   enzyme: phosphoglycerate kinase, encoded by Zm00001eb047240, Zm00001eb150720, Zm00001eb233070, Zm00001eb291670, Zm00001eb352550
7. D-glyceraldehyde 3-phosphate + NADP+ + H2O => 2 H+ + 3-phospho-D-glycerate + NADPH (EC 1.2.1.9; 1.2.1.9-RXN)
   enzyme: NADP-dependent glyceraldehyde-3-phosphate dehydrogenase, encoded by Zm00001eb179810
   follows step 4
8. 3-phospho-D-glycerate <=> 2-phospho-D-glycerate (EC 5.4.2.12; 3PGAREARR-RXN)
   enzyme: 2,3-bisphosphoglycerate-independent phosphoglycerate mutase, encoded by Zm00001eb015770, Zm00001eb123700, Zm00001eb137710, Zm00001eb149730, Zm00001eb254380, Zm00001eb276420, Zm00001eb281930, Zm00001eb368990, Zm00001eb410550, PGAM-i
   follows step 6
9. 2-phospho-D-glycerate <=> phosphoenolpyruvate + H2O (EC 4.2.1.11; 2PGADEHYDRAT-RXN)
   enzyme: enolase, encoded by Zm00001eb011890, Zm00001eb026940, Zm00001eb098760, Zm00001eb134980, Zm00001eb185280, Zm00001eb270050, Zm00001eb311450, Zm00001eb357150, Zm00001eb377870, Zm00001eb397960, Zm00001eb421480, Zm00001eb421570
10. H+ + phosphoenolpyruvate + ADP => pyruvate + ATP (EC 2.7.1.40; PEPDEPHOS-RXN)
   enzyme: pyruvate kinase, encoded by Zm00001eb024280, Zm00001eb052130, Zm00001eb060760, Zm00001eb066190, Zm00001eb128890, Zm00001eb157810, Zm00001eb168480, Zm00001eb196650, Zm00001eb301440, Zm00001eb390590, Zm00001eb406450, Zm00001eb433750

Genes (99): Zm00001eb004990, Zm00001eb041270, Zm00001eb048390, Zm00001eb099530, Zm00001eb121310, Zm00001eb126820, Zm00001eb153830, Zm00001eb174380, Zm00001eb270890, Zm00001eb284270, Zm00001eb293530, Zm00001eb334210, Zm00001eb337520, Zm00001eb350090, Zm00001eb353260, Zm00001eb376780, Zm00001eb424620, Zm00001eb043000, Zm00001eb109160, Zm00001eb153820, Zm00001eb188910, Zm00001eb252630, Zm00001eb273400, Zm00001eb280120, Zm00001eb281610, Zm00001eb309240, Zm00001eb321510, Zm00001eb321520, Zm00001eb354160, Zm00001eb358830, Zm00001eb371740, Zm00001eb381920, Zm00001eb010390, Zm00001eb085480, Zm00001eb126080, Zm00001eb144240, Zm00001eb171950, Zm00001eb188850, Zm00001eb200910, Zm00001eb334740, Zm00001eb365200, Zm00001eb386660, Zm00001eb408010, Zm00001eb103580, Zm00001eb124410, Zm00001eb301990, Zm00001eb319770, Zm00001eb335870, Zm00001eb346020, Zm00001eb367890, Zm00001eb173410, Zm00001eb184000, Zm00001eb207270, Zm00001eb233140, Zm00001eb246370, Zm00001eb261430, Zm00001eb343400, Zm00001eb424120, Zm00001eb424160, Zm00001eb047240, Zm00001eb150720, Zm00001eb233070, Zm00001eb291670, Zm00001eb352550, Zm00001eb179810, Zm00001eb015770, Zm00001eb123700, Zm00001eb137710, Zm00001eb149730, Zm00001eb254380, Zm00001eb276420, Zm00001eb281930, Zm00001eb368990, Zm00001eb410550, PGAM-i, Zm00001eb011890, Zm00001eb026940, Zm00001eb098760, Zm00001eb134980, Zm00001eb185280, Zm00001eb270050, Zm00001eb311450, Zm00001eb357150, Zm00001eb377870, Zm00001eb397960, Zm00001eb421480, Zm00001eb421570, Zm00001eb024280, Zm00001eb052130, Zm00001eb060760, Zm00001eb066190, Zm00001eb128890, Zm00001eb157810, Zm00001eb168480, Zm00001eb196650, Zm00001eb301440, Zm00001eb390590, Zm00001eb406450, Zm00001eb433750

Identifier: PWY-1042
Synonyms: glycolysis 4
Pathway class: Glycolysis
Part of: superpathway of cytosolic glycolysis (plants), pyruvate dehydrogenase and TCA cycle
Linked pathways: β-D-fructofuranose 6-phosphate -> sucrose degradation III (sucrose invertase)
Evidence in the reference record: computational

Summary (from the reference record of this pathway):
General Background Glycolysis, which was first studied as a pathway for the utilization of glucose, is one of the components of central metabolism, the other two being the pentose phosphate pathway and the TCA cycle II (plants and fungi). As such, its functioning is essential under all conditions of growth because it produces six (β-D-glucose 6-phosphate, β-D-fructofuranose 6-phosphate, glycerone phosphate, 3-phospho-D-glycerate, phosphoenolpyruvate, and pyruvate) of the 13 precursor metabolites that are the starting materials for the biosynthesis of building blocks for macromolecules and other needed small molecules. Glycolysis can be found, if at least in part, in all organisms. Glycolysis has evolved as a catabolic anaerobic pathway that fulfills two essential functions: i) it oxidizes hexoses to generate ATP, reductants and pyruvate, and ii) it is an amphibolic pathway (pathway that involves both catabolism and anabolism) because it can reversibly produce hexoses from various low-molecular weight molecules. Because various degradation pathways feed into glycolysis at many different points, glycolysis or portions of it run in the forward or reverse direction, depending on the carbon source being utilized, in order to satisfy the cell's need for precursor metabolites. This switching of direction is possible because all but two of the enzymatic reactions comprising glycolysis are reversible, and the conversions catalyzed by the two exceptions are rendered functionally reversible by other enzymes (fructose-1,6-bisphosphatase I and phosphoenolpyruvate synthetase) that catalyze different irreversible reactions flowing in the opposite direction. About This Pathway In plants, glycolysis is the predominant pathway fueling respiration (see TCA cycle I (prokaryotic)) because, unlike animal mitochondria, plant mitochondria rarely respire fatty acids. In plants, this pathway occurs in two different subcellular locations: the cytosol and plastids, which are the sites of sucrose degradation III (sucrose invertase) and starch degradation I, respectively. Whereas the plastidic glycolysis pathway (see glycolysis I (from glucose 6-phosphate)) is identical to the conventional microbial glycolysis, the cytosolic pathway (i.e. this pathway) is slightly modified. These pathways can interact with one another though the action of highly selective transporters present in the inner plastid envelope. In chloroplasts in the dark, as well as in plastids of non-photosynthetic tissues, the primary function of glycolysis I (from glucose 6-phosphate) is the degradation of starch to generate carbon skeletons, reductants and ATP for anabolic pathways such as that of fatty acid biosynthesis initiation (type II) via pyruvate decarboxylation to acetyl CoA I. In the cytosol, the same products are generated from the degradation of sucrose. In the cytosol, there are two alternative reactions to the plastidic pathway: EC 2.7.1.90 and EC 1.2.1.9. The former represents an alternative to EC 2.7.1.11; this reaction utilizes diphosphate rather than ATP to convert β-D-fructofuranose 6-phosphate to β-D-fructofuranose 1,6-bisphosphate. The plant cytosol lacks soluble inorganic alkaline pyrophosphatases (PPiases) and, consequently, contains higher concentrations of diphosphate (up to 0.3 mM ). It has been proposed that the utilization of pyrophosphate rather than that of ATP in glycolysis is favored under nutritional Pi deprivation or oxygen deficiency [PMID 15012287]. The latter reaction, EC 1.2.1.9, provides a bypass between D-glyceraldehyde 3-phosphate and 3-phospho-D-glycerate, which allows for their conversion without phosphorylation by a non-phosphorylating glyceraldehyde 3-P dehydrogenase [PMID 15012287, 16927206]. This reaction produces NADPH but not ATP.
